Entner-Doudoroff pathway in Hasllibacter halocynthiae

Class: Carbohydrate metabolism. Proteins placed by automatic annotation (unreviewed entries).

Member: phosphogluconate dehydratase (EC 4.2.1.12). Genes: edd (BCF33_1105, A0A2T0X9E4)
  6-phospho-D-gluconate = 2-dehydro-3-deoxy-6-phospho-D-gluconate + H2O [RHEA:17277]
